Pathway: Chloroalkane and chloroalkene degradation - Streptococcus periodonticum
KEGG pathway spei00625
Organism: Streptococcus periodonticum (Prokaryotes > Bacteria > Bacilli > Streptococcus)
Genes are placed on KEGG's reference pathway by orthology. The organism may not use every step.
Class: Metabolism > Xenobiotics biodegradation and metabolism

Reactions
trans-3-Chloro-2-propene-1-ol => trans-3-Chloroallyl aldehyde. trans-3-Chloro-2-propene-1-ol + NAD+ <=> trans-3-Chloroallyl aldehyde + NADH + H+ (R05233, EC 1.1.1.1). Catalysed by acetaldehyde dehydrogenase / alcohol dehydrogenase: EHW89_00420.
cis-3-Chloro-2-propene-1-ol => cis-3-Chloroallyl aldehyde. cis-3-Chloro-2-propene-1-ol + NAD+ <=> cis-3-Chloroallyl aldehyde + NADH + H+ (R05234, EC 1.1.1.1). Catalysed by acetaldehyde dehydrogenase / alcohol dehydrogenase: EHW89_00420.
